A KEGG organism pathway
Organism: Thiolapillus brandeum (Prokaryotes > Bacteria > other Gammaproteobacteria > Thiolapillus)
Derived from the reference map by orthology, which does not show that the pathway is active here.

[Interactions and regulation (reference wiring, genes placed by orthology)]
- beta-Lactam antibiotics inhibits TBH_C0161 [mrcA], TBH_C0262 [mrdA], TBH_C0552 [ftsI] and the complex of TBH_C0646 [acrB] group (TBH_C0646 [acrB], TBH_C1903 [acrB], TBH_C1986 [acrB], TBH_C2441 [acrB]) + TBH_C0645 [acrA] group (TBH_C0645 [acrA], TBH_C1904 [acrA], TBH_C1987 [acrA], TBH_C2439 [acrA]) + TBH_C2211 [tolC].
- beta-Lactam antibiotics indirectly activates TBH_C2611 [ampG] and TBH_C0773 [oppA] group (TBH_C0773 [oppA], TBH_C0771 [oppB], TBH_C0770 [oppC], TBH_C0769 [oppD], TBH_C0768 [oppF]).
- TBH_C0773 [oppA] group indirectly activates TBH_C1138 [nagZ].
- TBH_C2611 [ampG] indirectly activates TBH_C1138 [nagZ].

[Genes]
- TBH_C2611: MFS transporter PAT family beta-lactamase induction signal transducer AmpG [K08218]
- TBH_C1138: beta-N-acetylhexosaminidase [K01207; EC 3.2.1.52]
- TBH_C0773: oligopeptide ABC transporter periplasmic oligopeptide-binding protein [K15580]
- TBH_C0771: oligopeptide transporter permease protein [K15581]
- TBH_C0770: oligopeptide transporter permease protein [K15582]
- TBH_C0769: oligopeptide transporter ATP-binding protein [K15583]
- TBH_C0768: oligopeptide transporter ATP-binding protein [K10823]
- TBH_C0645: RND family efflux transporter MFP subunit [K03585]
- TBH_C1904: RND family efflux transporter MFP subunit [K03585]
- TBH_C1987: RND efflux transporter MFP subunit [K03585]
- TBH_C2439: hypothetical protein [K03585]
- TBH_C0646: RND family efflux transporter transmembrane subunit [K18138]
- TBH_C1903: RND family efflux transporter permease protein [K18138]
- TBH_C1986: RND efflux transporter [K18138]
- TBH_C2441: conserved hypothetical protein [K18138]
- TBH_C2211: outer membrane channel protein TolC [K12340]
- TBH_C0161: penicillin-binding protein 1A [K05366; EC 2.4.99.28, 3.4.16.4]
- TBH_C0262: penicillin-binding protein 2 [K05515; EC 3.4.16.4]
- TBH_C0552: cell division protein FtsI [K03587; EC 3.4.16.4]

This pathway is beta-Lactam resistance - Thiolapillus brandeum.
KEGG pathway tbn01501
Class: Human Diseases > Drug resistance: antimicrobial
